# Toluene degradation - Marinomonas posidonica
KEGG pathway mpc00623
Organism: Marinomonas posidonica (Prokaryotes > Bacteria > other Gammaproteobacteria > Marinomonas)
Genes are placed on KEGG's reference pathway by orthology. The organism may not use every step.
Only part of this genome's gene assignments is listed here.
Class: Metabolism > Xenobiotics biodegradation and metabolism

Reactions:
  3-Chloro-2-methyldienelactone => 3-Chloro-2-methylmaleylacetate. 3-Chloro-2-methyldienelactone + H2O <=> 3-Chloro-2-methylmaleylacetate (R09220, EC 3.1.1.45). Catalysed by carboxymethylenebutenolidase: Mar181_1563.
  2-Chloro-5-methyl-cis-dienelactone => 2-Chloro-5-methylmaleylacetate. 2-Chloro-5-methyl-cis-dienelactone + H2O <=> 2-Chloro-5-methylmaleylacetate (R09222, EC 3.1.1.45). Catalysed by carboxymethylenebutenolidase: Mar181_1563.
